Protein hydroxylation

Organism: Rattus norvegicus
Source: Reactome R-RNO-9629569; GO: protein hydroxylation (GO:0018126)

Inferred computationally, by protein orthology, from the curated human pathway; names of forms and residue numbers follow that pathway's proteins.

Parent pathway: Gamma carboxylation, hypusinylation, hydroxylation, and arylsulfatase activation

References, PMID: 29709390, 26152730, 27663420, 27095734

Steps (the source gives no order):

Step 1: RIOX1:Fe2+ hydroxylates a histidine residue of RPL8
Equation: RPL8 + 2OG + O2 -> 3OHH216-RPL8 + CO2 + SUCCA
Location: nucleoplasm
Catalyst: RIOX1:Fe2+, peptidyl-histidine dioxygenase activity (active unit: RIOX1) (EC 1.14.11.79)
Where:
  2OG = 2-oxoglutarate(2-)
  3OHH216-RPL8: with modified L-histidine residue at 216
  SUCCA = succinate(2-)
  RIOX1:Fe2+ = complex of Fe2+, RIOX1
References, PMID: 23103944, 29914368

Step 2: KDM8:Fe2+ hydroxylates an arginine residue of RCCD1
Equation: RCCD1 + O2 + 2OG -> 3OHR141-RCCD1 + SUCCA + CO2
Location: cytosol
Catalyst: KDM8:Fe2+, peptidyl-arginine 3-dioxygenase activity (active unit: KDM8) (EC 1.14.11.73)
Where:
  3OHR141-RCCD1: with (3R)-3-hydroxy-L-arginine at 141
  KDM8:Fe2+ = complex of Fe2+, KDM8
References, PMID: 24100311, 22851697, 29563586

Step 3: RIOX2Fe2+ hydroxylates a histidine residue of RPL27A
Equation: 2OG + RPL27A(1-148) + O2 -> CO2 + 3OHH39-RPL27A + SUCCA
Location: nucleoplasm
Catalyst: RIOX2:Fe2+, peptidyl-histidine dioxygenase activity (active unit: RIOX2) (EC 1.14.11.79)
Where:
  3OHH39-RPL27A: with modified L-histidine residue at 39
  RIOX2:Fe2+ = complex of Fe2+, RIOX2
References, PMID: 23103944, 29914368

Step 4: JMJD7 dimer hydroxlates a lysine residue of DRG1
Equation: DRG1:ZC3H15 + O2 + 2OG -> SUCCA + CO2 + 3OHK22-DRG1:ZC3H15
Location: cytosol
Catalyst: JMJD7 dimer, peptidyl-lysine 3-dioxygenase activity (active unit: JMJD7) (EC 1.14.11.63)
Where:
  DRG1:ZC3H15 = complex of ZC3H15, A0A8J8YRV3
  3OHK22-DRG1:ZC3H15 = complex of ZC3H15, 3OHK22-DRG1 homologue A0A8J8YRV3
  3OHK22-DRG1 homologue A0A8J8YRV3: with monohydroxylated lysine at 22
  JMJD7 dimer = complex of 2 JMJD7:Fe2+
  JMJD7:Fe2+ = complex of Fe2+, JMJD7
References, PMID: 15676025, 19819225, 29915238

Step 5: JMJD4:Fe2+ hydroxylates a lysine residue of ETF1
Equation: O2 + 2OG + ETF1 -> 4OHK63-ETF1 + SUCCA + CO2
Location: cytosol
Catalyst: JMJD4:Fe2+, peptidyl-lysine 4-dioxygenase activity (active unit: JMJD4)
Where:
  4OHK63-ETF1: with 4-hydroxy-L-lysine at 63
  JMJD4:Fe2+ = complex of Fe2+, JMJD4
References, PMID: 24486019

Step 6: KDM8:Fe2+ hydroxylates an arginine residue of RPS6
Equation: O2 + 2OG + RPS6 -> 3OHR147-RPS6 + SUCCA + CO2
Location: cytosol
Catalyst: KDM8:Fe2+, peptidyl-arginine 3-dioxygenase activity (active unit: KDM8) (EC 1.14.11.73)
Where:
  3OHR147-RPS6: with (3R)-3-hydroxy-L-arginine at 147
References, PMID: 24100311, 22851697, 29563586

Step 7: JMJD6 dimer hydroxylates lysine residues of U2AF2
Equation: 2 2OG + 2 O2 + A0A8I6A9Y1 -> 2 CO2 + 5OHK15,276-U2AF2 homologue A0A8I6A9Y1 + 2 SUCCA
Location: nucleoplasm
Catalyst: JMJD6 dimer, peptidyl-lysine 5-dioxygenase activity (active unit: JMJD6)
Where:
  5OHK15,276-U2AF2 homologue A0A8I6A9Y1: with (2S,5R)-5-hydroxylysine at 15, (2S,5R)-5-hydroxylysine at 276
  JMJD6 dimer = complex of 2 JMJD6:Fe2+
  JMJD6:Fe2+ = complex of Fe2+, JMJD6
References, PMID: 21060799, 20684070, 23303181, 17947579, 19574390

Step 8: OGFOD1:Fe2+ hydroxylates a proline residue of RPS23
Equation: 2OG + O2 + RPS23 -> CO2 + SUCCA + 3OHP62-RPS23
Location: nucleoplasm
Catalyst: OGFOD1:Fe2+, peptidyl-proline 3-dioxygenase activity (active unit: OGFOD1)
Where:
  3OHP62-RPS23: with (2S,3S)-3-hydroxyproline at 62
  OGFOD1:Fe2+ = complex of Fe2+, OGFOD1
References, PMID: 24550462, 24550463, 24550447, 25728928

Genes (16): A0A8I6A9Y1, A0A8J8YRV3, Etf1, Jmjd4, Jmjd6, Jmjd7, Kdm8, Ogfod1, Rccd1, Riox1, Riox2, Rpl27a, Rpl8, Rps23, Rps6, Zc3h15